# Solute transport > channels > mechanosensitive cation channel (MCA)

Organism: Lupinus albus
Source: MapMan bin assignment (PLAZA 5.0)

Genes assigned to this bin (2):
- Lalb_Chr05g0212231
- Lalb_Chr16g0391431

Identifier: 24.3.6
Parent bin: Solute transport > channels
